Organism: Pseudomonas abietaniphila. Proteins placed by automatic annotation (unreviewed entries).

Sub-pathway: chorismate from D-erythrose 4-phosphate and phosphoenolpyruvate
Step 1 of 7: 3-deoxy-7-phosphoheptulonate synthase (EC 2.5.1.54). Genes: SAMN05216605_101427 (A0A1G7SG23), SAMN05216605_102147 (A0A1G7UF60)
  D-erythrose 4-phosphate + phosphoenolpyruvate + H2O = 7-phospho-2-dehydro-3-deoxy-D-arabino-heptonate + phosphate [RHEA:14717]
Step 2 of 7: 3-dehydroquinate synthase (EC 4.2.3.4). Genes: aroB (SAMN05216605_10378, A0A1G7WW59)
  7-phospho-2-dehydro-3-deoxy-D-arabino-heptonate = 3-dehydroquinate + phosphate [RHEA:21968]
Step 3 of 7: 3-dehydroquinate dehydratase (EC 4.2.1.10). Genes: aroQ (SAMN05216605_103319, A0A1G7XKX9)
  3-dehydroquinate = 3-dehydroshikimate + H2O [RHEA:21096]
Step 4 of 7: shikimate dehydrogenase (NADP(+)) (EC 1.1.1.25). Genes: aroE (SAMN05216605_102639, A0A1G7VVJ2), aroE (SAMN05216605_11849, A0A1G8P2B3)
  shikimate + NADP(+) = 3-dehydroshikimate + NADPH + H(+) [RHEA:17737]
Step 5 of 7: shikimate kinase (EC 2.7.1.71). Genes: aroK (SAMN05216605_10377, A0A1G7WW44)
  shikimate + ATP = 3-phosphoshikimate + ADP + H(+) [RHEA:13121]
Step 6 of 7: 3-phosphoshikimate 1-carboxyvinyltransferase (EC 2.5.1.19). Genes: aroA (SAMN05216605_10663, A0A1G8BTW4), aroA (SAMN05216605_12566, A0A1G8SJL8)
  3-phosphoshikimate + phosphoenolpyruvate = 5-O-(1-carboxyvinyl)-3-phosphoshikimate + phosphate [RHEA:21256]
Step 7 of 7: chorismate synthase (EC 4.2.3.5). Genes: aroC (SAMN05216605_111113, A0A1G8INS6)
  5-O-(1-carboxyvinyl)-3-phosphoshikimate = chorismate + phosphate [RHEA:21020]

Pathway: chorismate biosynthesis (metabolic intermediate biosynthesis) in Pseudomonas abietaniphila.
